Organism: Chitinophaga varians. Proteins placed by automatic annotation (unreviewed entries).

Sub-pathway: (S)-malate from fumarate
Step 1 of 1: fumarate hydratase (EC 4.2.1.2). Genes: fumC (HGH92_09120, A0A847RRS6)
  (S)-malate = fumarate + H2O [RHEA:12460]

Sub-pathway: oxaloacetate from (S)-malate (quinone route)
Step 1 of 1: malate dehydrogenase (quinone) (EC 1.1.5.4). Genes: mqo (HGH92_07945, A0A847RR80)
  (S)-malate + a quinone = a quinol + oxaloacetate [RHEA:46012]

Sub-pathway: isocitrate from oxaloacetate
Step 2 of 2: aconitate hydratase (EC 4.2.1.3). Genes: HGH92_04805 (A0A847RC35), acnA (HGH92_18425, A0A847RGX0)
  citrate = D-threo-isocitrate [RHEA:10336]

Sub-pathway: succinate from succinyl-CoA (ligase route)
Step 1 of 1: succinate--CoA ligase (ADP-forming) (EC 6.2.1.5); succinate--CoA ligase (GDP-forming) (EC 6.2.1.4). Genes: sucC (HGH92_05540, A0A847RCH5), sucD (HGH92_13925, A0A847S1I2)
  succinate + ATP + CoA = succinyl-CoA + ADP + phosphate [RHEA:17661]
  GTP + succinate + CoA = succinyl-CoA + GDP + phosphate [RHEA:22120]

Not placed at a step:
Other members. Genes: HGH92_06805 (A0A847RA99)

Pathway: tricarboxylic acid cycle (carbohydrate metabolism) in Chitinophaga varians.
